Peroxisome - Acinetobacter chinensis
KEGG pathway achi04146
Organism: Acinetobacter chinensis (Prokaryotes > Bacteria > other Gammaproteobacteria > Acinetobacter)
Projected from a reference pathway through KEGG orthologs, so not all of it need apply to this organism.
Class: Cellular Processes > Transport and catabolism

[Genes]
CDG60_04310: CoA transferase [K01796; EC 5.1.99.4]
CDG60_01885: long-chain fatty acid--CoA ligase [K01897; EC 6.2.1.3]
CDG60_06035: NAD(+) diphosphatase [K03426; EC 3.6.1.22]
CDG60_11780: NADP-dependent isocitrate dehydrogenase [K00031; EC 1.1.1.42]
CDG60_11810: NADP-dependent isocitrate dehydrogenase [K00031; EC 1.1.1.42]
CDG60_17615: catalase [K03781; EC 1.11.1.6]
CDG60_16310: superoxide dismutase [K04565; EC 1.15.1.1]
CDG60_12840: superoxide dismutase [K04564; EC 1.15.1.1]
